Organism: Musa acuminata

Inferred computationally, by protein orthology, from the curated rice pathway; names of forms and residue numbers follow that pathway's proteins.

Steps, following the curated links (steps without a link are placed after those that make their inputs):

Step 1: ornithine carbamoyltransferase
Reaction: L-Cit + Pi => L-Orn + CAP
Takes place in: cytosol
Catalysed by: Ma06_g10580, ornithine carbamoyltransferase activity (EC 2.1.3.3)
Where:
  L-Cit = L-citrulline zwitterion
  L-Orn = L-ornithinium(1+)
  CAP = carbamoyl phosphate(2-)
Follows, from another pathway: Synthesis of L-Ornithine catalyzed by acetyltransferase; Synthesis of L-Ornithine catalyzed by deacetylase; arginase
Followed by: step 2
Leads on, in another pathway, to: ornithine aminotransferase (L-glutamate-5-semialdehyde to L-ornithine)

Step 2: ornithine aminotransferase
Reaction: L-Orn + 2OG => L-Glu5S + L-Glu
Takes place in: cytosol
Catalysed by: Ma10_g28800, L-ornithine transaminase activity (EC 2.6.1.13)
Where:
  2OG = 2-oxoglutarate(2-)
  L-Glu5S = L-glutamic 5-semialdehyde zwitterion
  L-Glu = L-glutamate(1-)
Follows, from another pathway: arginase; glutamate-5-semialdehyde dehydrogenase
Followed by: step 1
Leads on, in another pathway, to: ornithine carbamoyltransferase (L-ornithine to L-citrulline)

Step 3: pyrroline-5-carboxylate reductase
Reaction: 1PYR-5COOH + NAD(P)H + H+ => L-Pro + NAD(P)+
Takes place in: cytosol
Catalysed by: Ma11_g18670, pyrroline-5-carboxylate reductase activity (EC 1.5.1.2)
Where:
  1PYR-5COOH = (S)-1-pyrroline-5-carboxylate
  NAD(P)H = any of NADH, NADPH
  L-Pro = L-proline zwitterion
  NAD(P)+ = any of NAD+, NADP+

Participating genes (3): Ma06_g10580, Ma10_g28800, Ma11_g18670

Pathway: Proline biosynthesis V (from arginine)
Plant Reactome R-MAC-1119318; GO: L-proline biosynthetic process (GO:0055129)

Parent pathway: Amino acid biosynthesis